Transport reactions in the metabolic network maranas_iMA945 of Salmonella typhimurium (strain LT2 / SGSC1412 / ATCC 700720) (part 1 of 4)

- Proton transport via diffusion (extracellular to periplasm) (Htex): H(+) (translocated) [periplasmic space] <=> H(+) (translocated) [extracellular region]. Genes: ompC or ompF or phoE or ompN
- Galactitol transport via PEP:Pyr PTS (periplasm) (GALTptspp): galactitol [periplasmic space] + phosphoenolpyruvate [cytoplasm] => galactitol 1-phosphate [cytoplasm] + pyruvate [cytoplasm]. Genes: ptsH and STM3260 and STM3259 and STM3258
- Galactitol transport via diffusion (extracellular to periplasm) (GALTtex): galactitol [periplasmic space] <=> galactitol [extracellular region]. Genes: ompC or ompF or phoE or ompN
- D-gluconate transport via diffusion (extracellular to periplasm) (GLCNtex): D-gluconate [periplasmic space] <=> D-gluconate [extracellular region]. Genes: ompC or ompF or phoE or ompN
- (GLXt2ex): H(+) (translocated) [extracellular region] + glyoxylate [extracellular region] => H(+) (translocated) [periplasmic space] + glyoxylate [periplasmic space]
- (GLXt2pp): H(+) (translocated) [periplasmic space] + glyoxylate [periplasmic space] => H(+) (translocated) [cytoplasm] + glyoxylate [cytoplasm]
- Glycerol-3-phosphate transport via diffusion (extracellular to periplasm) (GLYC3Ptex): sn-glycerol 3-phosphate [periplasmic space] <=> sn-glycerol 3-phosphate [extracellular region]. Genes: ompC or ompF or phoE or ompN
- Glyceraldehyde transport via diffusion (extracellular to periplasm) (GLYALDtex): D-glyceraldehyde [periplasmic space] <=> D-glyceraldehyde [extracellular region]. Genes: ompC or ompF or phoE or ompN
- Glyceraldehyde facilitated diffusion (periplasm) (GLYALDtpp): D-glyceraldehyde [periplasmic space] <=> D-glyceraldehyde [cytoplasm]. Genes: glpF
- Glycine betaine transport via ABC system (periplasm) (GLYBabcpp): ATP [cytoplasm] + glycine betaine [periplasmic space] + H2O [cytoplasm] => ADP [cytoplasm] + H(+) [cytoplasm] + glycine betaine [cytoplasm] + phosphate [cytoplasm]. Genes: yehX and yehY and yehW
- Glycine betaine transport via diffusion (extracellular to periplasm) (GLYBtex): glycine betaine [periplasmic space] <=> glycine betaine [extracellular region]. Genes: ompC or ompF or phoE or ompN
- Glycerol-2-phosphate transport via diffusion (extracellular to periplasm) (GLYC2Ptex): glycerol 2-phosphate [periplasmic space] <=> glycerol 2-phosphate [extracellular region]. Genes: ompC or ompF or phoE or ompN
- Glycolate transport via proton symport, reversible (periplasm) (GLYCLTt2rpp): H(+) (translocated) [periplasmic space] + glycolate [periplasmic space] <=> H(+) (translocated) [cytoplasm] + glycolate [cytoplasm]. Genes: lldP
- Glycerol transport via diffusion (extracellular to periplasm) (GLYCtex): glycerol [periplasmic space] <=> glycerol [extracellular region]. Genes: ompC or ompF or phoE or ompN
- Glycerol transport via channel (periplasm) (GLYCtpp): glycerol [periplasmic space] <=> glycerol [cytoplasm]. Genes: s0001 or glpF
- Glycine transport in via sodium symport (periplasm) (GLYt4pp): Na(+) [periplasmic space] + glycine [periplasmic space] => Na(+) [cytoplasm] + glycine [cytoplasm]. Genes: yaaJ
- Glycine transport in via proton symport (periplasm) (GLYt2pp): H(+) (translocated) [periplasmic space] + glycine [periplasmic space] => H(+) (translocated) [cytoplasm] + glycine [cytoplasm]. Genes: cycA
- Glycine transport via diffusion (extracellular to periplasm) (GLYtex): glycine [periplasmic space] <=> glycine [extracellular region]. Genes: ompC or ompF or phoE or ompN
- Glutathione (ox) transport via diffusion (extracellular to periplasm) (GTHOXtex): glutathione disulfide [periplasmic space] <=> glutathione disulfide [extracellular region]. Genes: ompC or ompF or phoE or ompN
- Glutathione export via ABC system (cytoplasm to periplasm) (GTHRDabc2pp): ATP [cytoplasm] + glutathione [cytoplasm] + H2O [cytoplasm] => ADP [cytoplasm] + H(+) [cytoplasm] + glutathione [periplasmic space] + phosphate [cytoplasm]. Genes: cydD and cydC. EC 3.6.3.M9
- Reduced glutathione via ABC system (periplasm) (GTHRDabcpp): ATP [cytoplasm] + glutathione [periplasmic space] + H2O [cytoplasm] => ADP [cytoplasm] + H(+) [cytoplasm] + glutathione [cytoplasm] + phosphate [cytoplasm]. Genes: yliA and yliB and yliC and yliD. EC 7.4.2.10
- Glutathione transport via diffusion (extracellular to periplasm) (GTHRDtex): glutathione [periplasmic space] <=> glutathione [extracellular region]. Genes: ompC or ompF or phoE or ompN
- H2s transport via diffusion (extracellular to periplasm) (H2Stex): hydrogen sulfide [periplasmic space] <=> hydrogen sulfide [extracellular region]. Genes: ompC or ompF or phoE or ompN
- H2s transport (periplasm) (H2St1pp): hydrogen sulfide [cytoplasm] => hydrogen sulfide [periplasmic space]. Genes: s0001
- Hydrogen transport via diffusion (extracellular to periplasm) (H2tex): H2 [periplasmic space] <=> H2 [extracellular region]. Genes: ompC or ompF or phoE or ompN
- Hydrogen transport diffusion (periplasm) (H2tpp): H2 [periplasmic space] <=> H2 [cytoplasm]. Genes: s0001
- 3-hydroxycinnamic acid transport via proton symport, reversible (periplasm) (HCINNMt2rpp): H(+) (translocated) [periplasmic space] + (2E)-3-(3-hydroxyphenyl)prop-2-enoate [periplasmic space] <=> H(+) (translocated) [cytoplasm] + (2E)-3-(3-hydroxyphenyl)prop-2-enoate [cytoplasm]. Genes: hpt
- 3-hydroxycinnamic acid transport via diffusion (extracellular to periplasm) (HCINNMtex): (2E)-3-(3-hydroxyphenyl)prop-2-enoate [periplasmic space] <=> (2E)-3-(3-hydroxyphenyl)prop-2-enoate [extracellular region]. Genes: ompC or ompF or phoE or ompN
- Mercury (Hg+2) transport out via proton antiport (periplasm) (HG2t3pp): H(+) (translocated) [periplasmic space] + Hg(2+) [cytoplasm] => H(+) (translocated) [cytoplasm] + Hg(2+) [periplasmic space]. Genes: yiiP
- Mercury (Hg+2) transport via diffusion (extracellular to periplasm) (HG2tex): Hg(2+) [periplasmic space] <=> Hg(2+) [extracellular region]. Genes: ompC or ompF or phoE or ompN
- Potassium ABC transporter (periplasm) (Kabcpp): ATP [cytoplasm] + K(+) [periplasmic space] + H2O [cytoplasm] => ADP [cytoplasm] + H(+) [cytoplasm] + K(+) [cytoplasm] + phosphate [cytoplasm]. Genes: kdpA and kdpB and kdpC. EC 7.2.2.6
- 3-(3-hydroxyphenyl)propionate transport via proton symport, reversible (periplasm) (HPPPNt2rpp): H(+) (translocated) [periplasmic space] + 3-(3-hydroxyphenyl)propanoate [periplasmic space] <=> H(+) (translocated) [cytoplasm] + 3-(3-hydroxyphenyl)propanoate [cytoplasm]. Genes: hpt
- 3-(3-hydroxyphenyl)propionate transport via diffusion (extracellular to periplasm) (HPPPNtex): 3-(3-hydroxyphenyl)propanoate [periplasmic space] <=> 3-(3-hydroxyphenyl)propanoate [extracellular region]. Genes: ompC or ompF or phoE or ompN
- (HQNt6ex): H(+) (translocated) [periplasmic space] + hydroquinone [periplasmic space] <=> H(+) (translocated) [extracellular region] + hydroquinone [extracellular region]
- (HQNt6pp): H(+) (translocated) [periplasmic space] + hydroquinone [periplasmic space] <=> H(+) (translocated) [cytoplasm] + hydroquinone [cytoplasm]
- Hexanoate transport via diffusion (extracellular to periplasm) (HXAtex): hexanoate [periplasmic space] <=> hexanoate [extracellular region]. Genes: ompC or ompF or phoE or ompN
- Hydrogenase (ubiquinone-8: 2 protons) (periplasm) (HYD1pp): 2 H(+) (translocated) [cytoplasm] + H2 [cytoplasm] + ubiquinone-8 [cytoplasm] => 2 H(+) (translocated) [periplasmic space] + ubiquinol-8 [cytoplasm]. Genes: (hycB and hycF and hycC and hycD and hycE and hycG) or hybC or (STM1788 and STM1787 and STM1539). EC 1.18.99.1
- Hydrogenase (Demethylmenaquinone-8: 2 protons) (periplasm) (HYD3pp): 2 H(+) (translocated) [cytoplasm] + H2 [cytoplasm] + 2-demethylmenaquinone-8 [cytoplasm] => 2 H(+) (translocated) [periplasmic space] + 2-demethylmenaquinol-8 [cytoplasm]. Genes: hybC or (STM1788 and STM1787 and STM1539). EC 1.18.99.1
- Isethionate transport via diffusion (extracellular to periplasm) (ISETACtex): 2-hydroxyethane-1-sulfonate [periplasmic space] <=> 2-hydroxyethane-1-sulfonate [extracellular region]. Genes: ompC or ompF or phoE or ompN
- Potassium transport out via proton antiport (periplasm) (Kt3pp): H(+) (translocated) [periplasmic space] + K(+) [cytoplasm] => H(+) (translocated) [cytoplasm] + K(+) [periplasmic space]. Genes: kefB or kefC or yjiO or chaA
- Potassium transport via diffusion (extracellular to periplasm) (Ktex): K(+) [periplasmic space] <=> K(+) [extracellular region]. Genes: ompC or ompF or phoE or ompN
- Potassium transport in via proton symport (periplasm) (Kt2pp): H(+) (translocated) [periplasmic space] + K(+) [periplasmic space] => H(+) (translocated) [cytoplasm] + K(+) [cytoplasm]. Genes: (sapD and trkA and trkH) or (sapD and trkA)
- (DIPEPAEtex): L-alanyl-L-glutamate [extracellular region] => L-alanyl-L-glutamate [periplasmic space]
- Lipid A transport via ABC system (periplasm) (LIPAabcpp): ATP [cytoplasm] + alpha-Kdo-(2->4)-alpha-Kdo-(2->6)-lipid A (E. coli) [cytoplasm] + H2O [cytoplasm] => ADP [cytoplasm] + H(+) [cytoplasm] + alpha-Kdo-(2->4)-alpha-Kdo-(2->6)-lipid A (E. coli) [periplasmic space] + phosphate [cytoplasm]. Genes: msbA. EC 3.6.3.39
- Lipid A transport via vector (periplasm to extracellular) (LIPAtex): alpha-Kdo-(2->4)-alpha-Kdo-(2->6)-lipid A (E. coli) [periplasmic space] => alpha-Kdo-(2->4)-alpha-Kdo-(2->6)-lipid A (E. coli) [extracellular region]
- Magnesium (Mg+2) transport via diffusion (extracellular to periplasm) (MG2tex): Mg(2+) [periplasmic space] <=> Mg(2+) [extracellular region]. Genes: ompC or ompF or phoE or ompN
- Magnesium (+2) transport in via diffusion (MG2tpp): Mg(2+) [periplasmic space] => Mg(2+) [cytoplasm]. Genes: corA
- Magnesium (Mg+2) transport in/out via proton antiport (periplasm) (MG2t3_2pp): 2 H(+) (translocated) [periplasmic space] + Mg(2+) [cytoplasm] <=> 2 H(+) (translocated) [cytoplasm] + Mg(2+) [periplasmic space]
- Manganese (Mn+2) transport out via proton antiport (periplasm) (MN2t3pp): H(+) (translocated) [periplasmic space] + Mn(2+) [cytoplasm] => H(+) (translocated) [cytoplasm] + Mn(2+) [periplasmic space]. Genes: yiiP or ybgR
- Manganese (Mn+2) transport via diffusion (extracellular to periplasm) (MNtex): Mn(2+) [periplasmic space] <=> Mn(2+) [extracellular region]. Genes: ompC or ompF or phoE or ompN
- Manganese transport in via permease (no H+) (MN2tpp): Mn(2+) [periplasmic space] => Mn(2+) [cytoplasm]. Genes: ygiE
- Manganese (Mn+2) transport in via proton symport (periplasm) (MNt2pp): H(+) (translocated) [periplasmic space] + Mn(2+) [periplasmic space] => H(+) (translocated) [cytoplasm] + Mn(2+) [cytoplasm]. Genes: mntH
- Molybdate transport via ABC system (periplasm) (MOBDabcpp): ATP [cytoplasm] + molybdate [periplasmic space] + H2O [cytoplasm] => ADP [cytoplasm] + H(+) [cytoplasm] + molybdate [cytoplasm] + phosphate [cytoplasm]. Genes: (cysA and cysP and cysU and cysW) or (cysA and cysU and cysW and sbp) or (modC and modB and modA). EC 7.3.2.5
- Molybdate transport via diffusion (extracellular to periplasm) (MOBDtex): molybdate [periplasmic space] <=> molybdate [extracellular region]. Genes: ompC or ompF or phoE or ompN
- Methanesulfonate transport via diffusion (extracellular to periplasm) (MSO3tex): methanesulfonate [periplasmic space] <=> methanesulfonate [extracellular region]. Genes: ompC or ompF or phoE or ompN
- Sodium transport out via proton antiport (cytoplasm to periplasm) (NAt3pp): H(+) (translocated) [periplasmic space] + Na(+) [cytoplasm] => H(+) (translocated) [cytoplasm] + Na(+) [periplasmic space]. Genes: yjiO or chaA
- Sodium transport via diffusion (extracellular to periplasm) (NAtex): Na(+) [periplasmic space] <=> Na(+) [extracellular region]. Genes: ompC or ompF or phoE or ompN. EC 7.2.4.5
- Nicotinic acid transport via diffusion (extracellular to periplasm) (NACtex): nicotinate [periplasmic space] <=> nicotinate [extracellular region]. Genes: ompC or ompF or phoE or ompN
- Nicotinic acid uptake (periplasm) (NACtpp): nicotinate [periplasmic space] => nicotinate [cytoplasm]
- NADH dehydrogenase (ubiquinone-8 & 3 protons) (periplasm) (NADH16pp): 3 H(+) (translocated) [cytoplasm] + NADH [cytoplasm] + ubiquinone-8 [cytoplasm] + H(+) [cytoplasm] => 3 H(+) (translocated) [periplasmic space] + ubiquinol-8 [cytoplasm] + NAD(+) [cytoplasm]. Genes: nuoA and nuoB and nuoE and nuoF and nuoG and nuoH and nuoK and nuoN and nuoJ and nuoL and nuoM. EC 1.6.5.3
- NADH dehydrogenase (demethylmenaquinone-8 & 3 protons) (periplasm) (NADH18pp): 3 H(+) (translocated) [cytoplasm] + NADH [cytoplasm] + H(+) [cytoplasm] + 2-demethylmenaquinone-8 [cytoplasm] => 3 H(+) (translocated) [periplasmic space] + NAD(+) [cytoplasm] + 2-demethylmenaquinol-8 [cytoplasm]. EC 1.6.5.3
- Nitrite transport via diffusion (extracellular to periplasm) (NO2tex): nitrite [periplasmic space] <=> nitrite [extracellular region]. Genes: ompC or ompF or phoE or ompN
- Sodium proton antiporter (H:NA is 1.5) (periplasm) (NAt3_1p5pp): 3 H(+) (translocated) [periplasmic space] + 2 Na(+) [cytoplasm] => 3 H(+) (translocated) [cytoplasm] + 2 Na(+) [periplasmic space]. Genes: nhaB
- Sodium proton antiporter (H:NA is 2) (periplasm) (NAt3_2pp): 2 H(+) (translocated) [periplasmic space] + Na(+) [cytoplasm] => 2 H(+) (translocated) [cytoplasm] + Na(+) [periplasmic space]. Genes: nhaA
- Ammonia transport via diffusion (extracellular to periplasm) (NH4tex): NH4(+) [periplasmic space] <=> NH4(+) [extracellular region]. Genes: ompC or ompF or phoE or ompN
- Ammonia reversible transport (periplasm) (NH4tpp): NH4(+) [periplasmic space] <=> NH4(+) [cytoplasm]. Genes: s0001 or amtB
- Nickle (Ni+2) transport out via proton antiport (periplasm) (NI2t3pp): H(+) (translocated) [periplasmic space] + Ni(2+) [cytoplasm] => H(+) (translocated) [cytoplasm] + Ni(2+) [periplasmic space]. Genes: yiiP or ybgR
- Nickel transport via diffusion (extracellular to periplasm) (NI2tex): Ni(2+) [periplasmic space] <=> Ni(2+) [extracellular region]. Genes: ompC or ompF or phoE or ompN
- Nickel (+2) transport in via permease (no H+) (NI2tpp): Ni(2+) [periplasmic space] => Ni(2+) [cytoplasm]. Genes: corA
- NMN transport via diffusion (extracellular to periplasm) (NMNtex): beta-nicotinamide D-ribonucleotide [periplasmic space] <=> beta-nicotinamide D-ribonucleotide [extracellular region]. Genes: ompC or ompF or phoE or ompN
- NMN permease (periplasm) (NMNPtpp): beta-nicotinamide D-ribonucleotide [periplasmic space] => beta-nicotinamide D-ribonucleotide [cytoplasm]. Genes: pnuC
- Nitrite transport in via proton symport, reversible (periplasm) (NO2t2rpp): H(+) (translocated) [periplasmic space] + nitrite [periplasmic space] <=> H(+) (translocated) [cytoplasm] + nitrite [cytoplasm]. Genes: narK or nirC
- Nitrate reductase (Ubiquinol-8) (NO3R1bpp): ubiquinol-8 [cytoplasm] + nitrate [periplasmic space] => nitrite [periplasmic space] + ubiquinone-8 [cytoplasm] + H2O [periplasmic space]. Genes: napA and napB and napG and napH and napC. EC 1.7.99.4
- Nitrate transport via diffusion (extracellular to periplasm) (NO3tex): nitrate [periplasmic space] <=> nitrate [extracellular region]. Genes: ompC or ompF or phoE or ompN
- Nitrate transport in via nitrite antiport (periplasm) (NO3t7pp): nitrite [cytoplasm] + nitrate [periplasmic space] => nitrite [periplasmic space] + nitrate [cytoplasm]. Genes: narU or narK
- Nitrite Reductase (Ubiquinole-8, periplasm) (NTRIR3pp): nitrite [periplasmic space] + 3 ubiquinol-8 [cytoplasm] + 2 H(+) [cytoplasm] => 3 ubiquinone-8 [cytoplasm] + NH4(+) [periplasmic space] + 2 H2O [periplasmic space]
- O16 antigen (x4) core oligosaccharide lipid A transport (periplasm to extracellular) (O16A4COLIPAtex): (O16 antigen)x4 core oligosaccharide lipid A [periplasmic space] => (O16 antigen)x4 core oligosaccharide lipid A [extracellular region]
- Oxygen transport via diffusion (extracellular to periplasm) (O2tex): O2 [periplasmic space] <=> O2 [extracellular region]. Genes: ompC or ompF or phoE or ompN
- O2 transport via diffusion (periplasm) (O2tpp): O2 [periplasmic space] <=> O2 [cytoplasm]. Genes: s0001
- Ornithine transport via ABC system (periplasm) (ORNabcpp): ATP [cytoplasm] + L-ornithine [periplasmic space] + H2O [cytoplasm] => ADP [cytoplasm] + H(+) [cytoplasm] + L-ornithine [cytoplasm] + phosphate [cytoplasm]. Genes: argT and hisM and hisP and hisQ. EC 7.4.2.1
- Ornithine transport via diffusion (extracellular to periplasm) (ORNtex): L-ornithine [periplasmic space] <=> L-ornithine [extracellular region]. Genes: ompC or ompF or phoE or ompN
- Orotate transport via proton symport (2 H) (periplasm) (OROTt2_2pp): 2 H(+) (translocated) [periplasmic space] + orotate [periplasmic space] => 2 H(+) (translocated) [cytoplasm] + orotate [cytoplasm]. Genes: dctA
- Orotate transport via diffusion (extracellular to periplasm) (OROTtex): orotate [periplasmic space] <=> orotate [extracellular region]. Genes: ompC or ompF or phoE or ompN
- Phosphatidate transport via ABC system (n-C12:0, periplasm) (PA120abcpp): ATP [cytoplasm] + 1,2-didodecanoyl-sn-glycerol 3-phosphate [cytoplasm] + H2O [cytoplasm] => ADP [cytoplasm] + H(+) [cytoplasm] + 1,2-didodecanoyl-sn-glycerol 3-phosphate [periplasmic space] + phosphate [cytoplasm]. Genes: msbA
- Phosphatidate transport via ABC system (n-C14:1, periplasm) (PA141abcpp): ATP [cytoplasm] + 1,2-ditetradec-7-enoyl-sn-glycerol 3-phosphate [cytoplasm] + H2O [cytoplasm] => ADP [cytoplasm] + H(+) [cytoplasm] + 1,2-ditetradec-7-enoyl-sn-glycerol 3-phosphate [periplasmic space] + phosphate [cytoplasm]. Genes: msbA
- Phosphatidate transport via ABC system (n-C16:1, periplasm) (PA161abcpp): ATP [cytoplasm] + 1,2-dihexadec-9-enoyl-sn-glycerol 3-phosphate [cytoplasm] + H2O [cytoplasm] => ADP [cytoplasm] + H(+) [cytoplasm] + 1,2-dihexadec-9-enoyl-sn-glycerol 3-phosphate [periplasmic space] + phosphate [cytoplasm]. Genes: msbA
- Phosphatidate transport via ABC system (n-C18:1, periplasm) (PA181abcpp): ATP [cytoplasm] + 1,2-dioctadec-11-enoyl-sn-glycerol 3-phosphate [cytoplasm] + H2O [cytoplasm] => ADP [cytoplasm] + H(+) [cytoplasm] + 1,2-dioctadec-11-enoyl-sn-glycerol 3-phosphate [periplasmic space] + phosphate [cytoplasm]. Genes: msbA
- Phenethylacetaldehyde transport via diffusion (extracellular to periplasm) (PACALDtex): 2-phenylacetaldehyde [periplasmic space] <=> 2-phenylacetaldehyde [extracellular region]. Genes: ompC or ompF or phoE or ompN
- Phenylacetaldehyde reversible transport via proton symport (periplasm) (PACALDt2rpp): H(+) (translocated) [periplasmic space] + 2-phenylacetaldehyde [periplasmic space] <=> H(+) (translocated) [cytoplasm] + 2-phenylacetaldehyde [cytoplasm]
- Phosphatidylethanolamine transport via ABC system (n-C12:0, periplasm) (PE120abcpp): ATP [cytoplasm] + 1,2-didodecanoyl-sn-glycero-3-phosphoethanolamine [cytoplasm] + H2O [cytoplasm] => ADP [cytoplasm] + 1,2-didodecanoyl-sn-glycero-3-phosphoethanolamine [periplasmic space] + H(+) [cytoplasm] + phosphate [cytoplasm]. Genes: msbA
- Phosphatidylethanolamine transport via ABC system (n-C14:0, periplasm) (PE140abcpp): ATP [cytoplasm] + Phosphatidylethanolamine (ditetradecanoyl, n-C14:0) [cytoplasm] + H2O [cytoplasm] => ADP [cytoplasm] + Phosphatidylethanolamine (ditetradecanoyl, n-C14:0) [periplasmic space] + H(+) [cytoplasm] + phosphate [cytoplasm]. Genes: msbA
- Phosphatidylethanolamine transport via ABC system (n-C14:1, periplasm) (PE141abcpp): ATP [cytoplasm] + Phosphatidylethanolamine (ditetradec-7-enoyl, n-C14:1) [cytoplasm] + H2O [cytoplasm] => ADP [cytoplasm] + H(+) [cytoplasm] + Phosphatidylethanolamine (ditetradec-7-enoyl, n-C14:1) [periplasmic space] + phosphate [cytoplasm]. Genes: msbA
- Phosphatidylethanolamine transport via ABC system (n-C16:0, periplasm) (PE160abcpp): ATP [cytoplasm] + 1,2-dihexadecanoyl-sn-glycero-3-phosphoethanolamine [cytoplasm] + H2O [cytoplasm] => ADP [cytoplasm] + H(+) [cytoplasm] + 1,2-dihexadecanoyl-sn-glycero-3-phosphoethanolamine [periplasmic space] + phosphate [cytoplasm]. Genes: msbA. EC 3.6.3.1
- Phosphatidylethanolamine transport via ABC system (n-C16:1, periplasm) (PE161abcpp): ATP [cytoplasm] + Phosphatidylethanolamine (dihexadec-9enoyl, n-C16:1) [cytoplasm] + H2O [cytoplasm] => ADP [cytoplasm] + H(+) [cytoplasm] + Phosphatidylethanolamine (dihexadec-9enoyl, n-C16:1) [periplasmic space] + phosphate [cytoplasm]. Genes: msbA
- Phosphatidylethanolamine transport via ABC system (n-C18:1, periplasm) (PE181abcpp): ATP [cytoplasm] + Phosphatidylethanolamine (dioctadec-11-enoyl, n-C18:1) [cytoplasm] + H2O [cytoplasm] => ADP [cytoplasm] + H(+) [cytoplasm] + Phosphatidylethanolamine (dioctadec-11-enoyl, n-C18:1) [periplasmic space] + phosphate [cytoplasm]. Genes: msbA
- Phenethylamine transport via diffusion (extracellular to periplasm) (PEAMNtex): 2-phenylethylamine [periplasmic space] <=> 2-phenylethylamine [extracellular region]. Genes: ompC or ompF or phoE or ompN
- (PEPt6ex): H(+) (translocated) [extracellular region] + phosphoenolpyruvate [extracellular region] => H(+) (translocated) [periplasmic space] + phosphoenolpyruvate [periplasmic space]
- (PEPt6pp): H(+) (translocated) [periplasmic space] + phosphoenolpyruvate [periplasmic space] => H(+) (translocated) [cytoplasm] + phosphoenolpyruvate [cytoplasm]
- Phosphatidylglycerol transport via ABC system (n-C12:0, periplasm) (PG120abcpp): ATP [cytoplasm] + dilauroyl phosphatidylglycerol [cytoplasm] + H2O [cytoplasm] => ADP [cytoplasm] + dilauroyl phosphatidylglycerol [periplasmic space] + H(+) [cytoplasm] + phosphate [cytoplasm]. Genes: msbA
- Phosphatidylglycerol transport via ABC system (n-C14:0, periplasm) (PG140abcpp): ATP [cytoplasm] + Phosphatidylglycerol (ditetradecanoyl, n-C14:0) [cytoplasm] + H2O [cytoplasm] => ADP [cytoplasm] + Phosphatidylglycerol (ditetradecanoyl, n-C14:0) [periplasmic space] + H(+) [cytoplasm] + phosphate [cytoplasm]. Genes: msbA
- Phosphatidylglycerol transport via ABC system (n-C14:1, periplasm) (PG141abcpp): ATP [cytoplasm] + Phosphatidylglycerol (ditetradec-7-enoyl, n-C14:1) [cytoplasm] + H2O [cytoplasm] => ADP [cytoplasm] + H(+) [cytoplasm] + Phosphatidylglycerol (ditetradec-7-enoyl, n-C14:1) [periplasmic space] + phosphate [cytoplasm]. Genes: msbA
- Phosphatidylglycerol transport via ABC system (n-C18:1, periplasm) (PG181abcpp): ATP [cytoplasm] + Phosphatidylglycerol (dioctadec-11-enoyl, n-C18:1) [cytoplasm] + H2O [cytoplasm] => ADP [cytoplasm] + H(+) [cytoplasm] + Phosphatidylglycerol (dioctadec-11-enoyl, n-C18:1) [periplasmic space] + phosphate [cytoplasm]. Genes: msbA
- Phosphatidylglycerophosphate transport via ABC system (n-C12:0, periplasm) (PGP120abcpp): ATP [cytoplasm] + Phosphatidylglycerophosphate (didodecanoyl, n-C12:0) [cytoplasm] + H2O [cytoplasm] => ADP [cytoplasm] + H(+) [cytoplasm] + Phosphatidylglycerophosphate (didodecanoyl, n-C12:0) [periplasmic space] + phosphate [cytoplasm]
- Phosphatidylglycerophosphate transport via ABC system (n-C14:0, periplasm) (PGP140abcpp): ATP [cytoplasm] + Phosphatidylglycerophosphate (ditetradecanoyl, n-C14:0) [cytoplasm] + H2O [cytoplasm] => ADP [cytoplasm] + H(+) [cytoplasm] + Phosphatidylglycerophosphate (ditetradecanoyl, n-C14:0) [periplasmic space] + phosphate [cytoplasm]
- Phosphatidylglycerophosphate transport via ABC system (n-C14:1, periplasm) (PGP141abcpp): ATP [cytoplasm] + Phosphatidylglycerophosphate (ditetradec-7-enoyl, n-C14:1) [cytoplasm] + H2O [cytoplasm] => ADP [cytoplasm] + H(+) [cytoplasm] + Phosphatidylglycerophosphate (ditetradec-7-enoyl, n-C14:1) [periplasmic space] + phosphate [cytoplasm]
- Phosphatidylglycerophosphate transport via ABC system (n-C18:1, periplasm) (PGP181abcpp): ATP [cytoplasm] + Phosphatidylglycerophosphate (dioctadec-11-enoyl, n-C18:1) [cytoplasm] + H2O [cytoplasm] => ADP [cytoplasm] + H(+) [cytoplasm] + Phosphatidylglycerophosphate (dioctadec-11-enoyl, n-C18:1) [periplasmic space] + phosphate [cytoplasm]
- Protoheme transport irreversible out via diffusion (periplasm to extracellular) (PHEMEtiex): heme b [periplasmic space] => heme b [extracellular region]
- Phosphate transport via ABC system (uptake, periplasm) (PIuabcpp): ATP [cytoplasm] + phosphate [periplasmic space] + H2O [cytoplasm] => ADP [cytoplasm] + H(+) [cytoplasm] + 2 phosphate [cytoplasm]. Genes: pstB and pstC and pstS and pstA. EC 7.3.2.1
- Phosphate reversible transport via symport (periplasm) (PIt2rpp): H(+) (translocated) [periplasmic space] + phosphate [periplasmic space] <=> H(+) (translocated) [cytoplasm] + phosphate [cytoplasm]. Genes: pitA
- Propanal transport via diffusion (extracellular to periplasm) (PPALtex): propanal [periplasmic space] <=> propanal [extracellular region]. Genes: ompC or ompF or phoE or ompN
- Propanal transport via channel (periplasm) (PPALtpp): propanal [periplasmic space] <=> propanal [cytoplasm]
- Na+/Propionate symporter (periplasm) (PPAt4pp): propanoate [periplasmic space] + Na(+) [periplasmic space] => propanoate [cytoplasm] + Na(+) [cytoplasm]. Genes: putP
- Propionate transport via diffusion (PPAtex): propanoate [periplasmic space] <=> propanoate [extracellular region]. Genes: ompC or ompF or phoE or ompN
- (PPIabcpp): diphosphate [periplasmic space] + ATP [cytoplasm] + H2O [cytoplasm] => ADP [cytoplasm] + diphosphate [cytoplasm] + H(+) [cytoplasm] + phosphate [cytoplasm]
- PPItex (PPItex): diphosphate [periplasmic space] <=> diphosphate [extracellular region]
- 3-phenylpropionate transport via proton symport, reversible (periplasm) (PPPNt2rpp): H(+) (translocated) [periplasmic space] + 3-phenylpropanoate [periplasmic space] <=> H(+) (translocated) [cytoplasm] + 3-phenylpropanoate [cytoplasm]. Genes: hcaT
- 3-phenylpropionate transport via diffusion (extracellular to periplasm) (PPPNtex): 3-phenylpropanoate [periplasmic space] <=> 3-phenylpropanoate [extracellular region]. Genes: ompC or ompF or phoE or ompN
- Phosphonate transport via diffusion (extracellular to periplasm) (PPTtex): phosphonate [periplasmic space] <=> phosphonate [extracellular region]. Genes: ompC or ompF or phoE or ompN
- Psicoselysine transporter via diffusion (extracellular) (PSCLYStex): N(6)-(D-psicosyl)-L-lysine [periplasmic space] <=> N(6)-(D-psicosyl)-L-lysine [extracellular region]. Genes: ompC or ompF or phoE or ompN
- Putrescine/ornithine antiporter (periplasm) (PTRCORNt7pp): putrescine [periplasmic space] + L-ornithine [cytoplasm] <=> putrescine [cytoplasm] + L-ornithine [periplasmic space]. Genes: yjeH
- Putrescine transport via ABC system (periplasm) (PTRCabcpp): putrescine [periplasmic space] + ATP [cytoplasm] + H2O [cytoplasm] => ADP [cytoplasm] + putrescine [cytoplasm] + H(+) [cytoplasm] + phosphate [cytoplasm]. Genes: (potA and potB and potD and potC) or (potI and potH and potG and potF). EC 7.6.2.11
- Putrescine transport via diffusion (extracellular to periplasm) (PTRCtex): putrescine [periplasmic space] <=> putrescine [extracellular region]. Genes: ompC or ompF or phoE or ompN
- Putrescine transport in via proton symport (PTRCt2pp): H(+) (translocated) [periplasmic space] + putrescine [periplasmic space] => H(+) (translocated) [cytoplasm] + putrescine [cytoplasm]. Genes: yjeH
- Pyruvate transport via diffusion (extracellular to periplasm) (PYRtex): pyruvate [periplasmic space] <=> pyruvate [extracellular region]. Genes: ompC or ompF or phoE or ompN
- Pyruvate reversible transport via proton symport (periplasm) (PYRt2rpp): H(+) (translocated) [periplasmic space] + pyruvate [periplasmic space] <=> H(+) (translocated) [cytoplasm] + pyruvate [cytoplasm]
- Shikimate transport via diffusion (extracellular to periplasm) (SKMtex): shikimate [periplasmic space] <=> shikimate [extracellular region]. Genes: ompC or ompF or phoE or ompN
- SO2 transport via diffusion (extracellular to periplasm) (SO2tex): sulfur dioxide [periplasmic space] <=> sulfur dioxide [extracellular region]. Genes: ompC or ompF or phoE or ompN
- SO2 transport via diffusion (periplasm) (SO2tpp): sulfur dioxide [periplasmic space] <=> sulfur dioxide [cytoplasm]. Genes: s0001
- Sulfite transport via diffusion (extracellular to periplasm) (SO3tex): sulfite [periplasmic space] <=> sulfite [extracellular region]. Genes: ompC or ompF or phoE or ompN
- Sulfate transport via diffusion (extracellular to periplasm) (SO4tex): sulfate [periplasmic space] <=> sulfate [extracellular region]. Genes: ompC or ompF or phoE or ompN
- Spermidine transport via ABC system (periplasm) (SPMDabcpp): spermidine [periplasmic space] + ATP [cytoplasm] + H2O [cytoplasm] => ADP [cytoplasm] + spermidine [cytoplasm] + H(+) [cytoplasm] + phosphate [cytoplasm]. Genes: potA and potB and potD and potC. EC 7.6.2.11
- Spermidine transport via diffusion (extracellular to periplasm) (SPMDtex): spermidine [periplasmic space] <=> spermidine [extracellular region]. Genes: ompC or ompF or phoE or ompN
- Succinate transport via diffusion (extracellular to periplasm) (SUCCtex): succinate [periplasmic space] <=> succinate [extracellular region]. Genes: ompC or ompF or phoE or ompN
- Succinate transport via proton symport (2 H) (periplasm) (SUCCt2_2pp): 2 H(+) (translocated) [periplasmic space] + succinate [periplasmic space] => 2 H(+) (translocated) [cytoplasm] + succinate [cytoplasm]. Genes: dctA
- Succintate transport via proton symport (3 H) (periplasm) (SUCCt2_3pp): 3 H(+) (translocated) [periplasmic space] + succinate [periplasmic space] => 3 H(+) (translocated) [cytoplasm] + succinate [cytoplasm]. Genes: dcuA or dcuB
- Succinate transport out via proton antiport (periplasm) (SUCCt3pp): H(+) (translocated) [periplasmic space] + succinate [cytoplasm] => H(+) (translocated) [cytoplasm] + succinate [periplasmic space]
- Succinate:fumarate antiporter (periplasm) (SUCFUMtpp): succinate [periplasmic space] + fumarate [cytoplasm] <=> succinate [cytoplasm] + fumarate [periplasmic space]. Genes: dcuA or dcuB
- Sulfoaceate transport via diffusion (extracellular to periplasm) (SULFACtex): sulfoacetate [periplasmic space] <=> sulfoacetate [extracellular region]. Genes: ompC or ompF or phoE or ompN
- Sulfate transport via ABC system (periplasm) (SULabcpp): ATP [cytoplasm] + sulfate [periplasmic space] + H2O [cytoplasm] => ADP [cytoplasm] + H(+) [cytoplasm] + sulfate [cytoplasm] + phosphate [cytoplasm]. Genes: (cysA and cysP and cysU and cysW) or (cysA and cysU and cysW and sbp) or (modC and modB and modA). EC 7.3.2.3
- Taurine transport via diffusion (extracellular to periplasm) (TAURtex): taurine [periplasmic space] <=> taurine [extracellular region]. Genes: ompC or ompF or phoE or ompN
- Thiocyanate transport via diffusion (extracellular to periplasm) (TCYNTtex): thiocyanate [periplasmic space] <=> thiocyanate [extracellular region]. Genes: ompC or ompF or phoE or ompN
- Thiol:disulfide reductase (DsbC) (TDSR1): Fused thiol:disulfide interchange protein (reduced) [cytoplasm] + Protein disulfide isomerase II (oxidized) [periplasmic space] => Protein disulfide isomerase II (reduced) [periplasmic space] + Fused thiol:disulfide interchange protein (oxidized) [cytoplasm]. Genes: dsbC and dsbD
- Thiol:disulfide reductase (DsbG) (TDSR2): Fused thiol:disulfide interchange protein (reduced) [cytoplasm] + Periplasmic disulfide isomerase/thiol-disulphide oxidase (oxidized) [periplasmic space] => Periplasmic disulfide isomerase/thiol-disulphide oxidase (reduced) [periplasmic space] + Fused thiol:disulfide interchange protein (oxidized) [cytoplasm]. Genes: dsbD and dsbG
- NAD(P) transhydrogenase (periplasm) (THD2pp): 2 H(+) (translocated) [periplasmic space] + NADH [cytoplasm] + NADP(+) [cytoplasm] => 2 H(+) (translocated) [cytoplasm] + NAD(+) [cytoplasm] + NADPH [cytoplasm]. Genes: pntB and pntA. EC 1.6.1.1
- Thymidine transport in via proton symport (periplasm) (THMDt2pp/THMDt2rpp): H(+) (translocated) [periplasmic space] + thymidine [periplasmic space] <=> H(+) (translocated) [cytoplasm] + thymidine [cytoplasm]. Genes: nupG or xapB or nupC
- Thymidine transport via diffusion (extracellular to periplasm) (THMDtex): thymidine [periplasmic space] <=> thymidine [extracellular region]. Genes: ompC or ompF or phoE or ompN
- Phospho-L-threonine transport via diffusion (extracellular to periplasm) (THRPtex): O-phospho-L-threonine [periplasmic space] <=> O-phospho-L-threonine [extracellular region]. Genes: ompC or ompF or phoE or ompN
- Trimethylamine transport via diffusion (extracellular to periplasm) (TMAtex): trimethylamine [periplasmic space] <=> trimethylamine [extracellular region]. Genes: ompC or ompF or phoE or ompN
- Thiosulfate transport via ABC system (periplasm) (TSULabcpp): thiosulfate [periplasmic space] + ATP [cytoplasm] + H2O [cytoplasm] => thiosulfate [cytoplasm] + ADP [cytoplasm] + H(+) [cytoplasm] + phosphate [cytoplasm]. Genes: (cysA and cysP and cysU and cysW) or (cysA and cysU and cysW and sbp). EC 7.3.2.3
- Thiosulfate transport via diffusion (extracellular to periplasm) (TSULtex): thiosulfate [periplasmic space] <=> thiosulfate [extracellular region]. Genes: ompC or ompF or phoE or ompN
- Tungstate transport via ABC system (periplasm) (TUNGSabcpp): ATP [cytoplasm] + tungstate [periplasmic space] + H2O [cytoplasm] => ADP [cytoplasm] + H(+) [cytoplasm] + tungstate [cytoplasm] + phosphate [cytoplasm]. Genes: modC and modB and modA. EC 7.3.2.6
- Tungstate transport via diffusion (extracellular to periplasm) (TUNGStex): tungstate [periplasmic space] <=> tungstate [extracellular region]. Genes: ompC or ompF or phoE or ompN
- Tyramine transport via diffusion (extracellular to periplasm) (TYMtex): tyramine [periplasmic space] <=> tyramine [extracellular region]. Genes: ompC or ompF or phoE or ompN
- Transport (cytoplasm to periplasm) (ULA4Ntppi): Undecaprenyl phosphate-4-amino-4-deoxy-L-arabinose [cytoplasm] => Undecaprenyl phosphate-4-amino-4-deoxy-L-arabinose [periplasmic space]
- Xanthine transport via diffusion (extracellular to periplasm) (XANtex): xanthine [periplasmic space] <=> xanthine [extracellular region]. Genes: ompC or ompF or phoE or ompN
- Xanthine reversible transport (periplasm) (XANtpp): xanthine [periplasmic space] <=> xanthine [cytoplasm]. Genes: yicE
- Xanthine transport in via proton symport (periplasm) (XANt2pp): H(+) (translocated) [periplasmic space] + xanthine [periplasmic space] => H(+) (translocated) [cytoplasm] + xanthine [cytoplasm]. Genes: yicE
- Zinc (Zn+2) transport out via proton antiport (periplasm) (ZN2t3pp): H(+) (translocated) [periplasmic space] + Zn(2+) [cytoplasm] => H(+) (translocated) [cytoplasm] + Zn(2+) [periplasmic space]. Genes: yiiP or ybgR
- Zinc (Zn+2) transport via diffusion (extracellular to periplasm) (Zn2tex): Zn(2+) [periplasmic space] <=> Zn(2+) [extracellular region]. Genes: ompC or ompF or phoE or ompN
- Zinc transport in via permease (no H+) (ZN2tpp): Zn(2+) [periplasmic space] => Zn(2+) [cytoplasm]. Genes: ygiE
- Zinc (Zn+2) transport via ABC system (periplasm) (ZNabcpp): ATP [cytoplasm] + Zn(2+) [periplasmic space] + H2O [cytoplasm] => ADP [cytoplasm] + Zn(2+) [cytoplasm] + H(+) [cytoplasm] + phosphate [cytoplasm]. Genes: znuC. EC 7.2.2.20
- Fatty-acid-CoA ligase (octadecenoate transport via vectoral Co-A coupling) (FACOAL181t2pp): H(+) (translocated) [periplasmic space] + CoA [cytoplasm] + (9Z)-octadecenoate [periplasmic space] + ATP [cytoplasm] => H(+) (translocated) [cytoplasm] + (9Z)-octadecenoyl-CoA [cytoplasm] + diphosphate [cytoplasm] + AMP [cytoplasm]. Genes: fadD. EC 6.2.1.3
- 2-dehydro-3-deoxy-D-gluconate transport via diffusion (extracellular to periplasm) (DDGLCNtex): 2-dehydro-3-deoxy-D-gluconate [periplasmic space] <=> 2-dehydro-3-deoxy-D-gluconate [extracellular region]. Genes: ompC or ompF or phoE or ompN
- Murein polymerizing transglycosylase (MPTG): 4 H(+) [cytoplasm] + 2 Undecaprenyl-diphospho-N-acetylmuramoyl-(N-acetylglucosamine)-L-ala-D-glu-meso-2,6-diaminopimeloyl-D-ala-D-ala [cytoplasm] => 2 undecaprenyl diphosphate [cytoplasm] + Two linked disacharide pentapeptide murein units (uncrosslinked, middle of chain) [periplasmic space]. Genes: pbpC
- Murein polymerizing transglycosylase 2 (three linked units) (MPTG2): 2 H(+) [periplasmic space] + Undecaprenyl-diphospho-N-acetylmuramoyl-(N-acetylglucosamine)-L-ala-D-glu-meso-2,6-diaminopimeloyl-D-ala-D-ala [cytoplasm] + Two linked disacharide pentapeptide murein units (uncrosslinked, middle of chain) [periplasmic space] => undecaprenyl diphosphate [cytoplasm] + Three linked disacharide pentapeptide murein units (uncrosslinked, middle of chain) [periplasmic space]. Genes: pbpC
- D-galacturonate transport via diffusion (extracellular to periplasm) (GALURtex): aldehydo-D-galacturonate [periplasmic space] <=> aldehydo-D-galacturonate [extracellular region]. Genes: ompC or ompF or phoE or ompN
- D-galactose transport via ABC system (periplasm) (GALabcpp): alpha-D-galactose [periplasmic space] + ATP [cytoplasm] + H2O [cytoplasm] => ADP [cytoplasm] + alpha-D-galactose [cytoplasm] + H(+) [cytoplasm] + phosphate [cytoplasm]. Genes: mglA and mglB and mglC. EC 3.6.3.17
- D-galactose transport in via proton symport (periplasm) (GALt2pp): H(+) (translocated) [periplasmic space] + alpha-D-galactose [periplasmic space] => H(+) (translocated) [cytoplasm] + alpha-D-galactose [cytoplasm]. Genes: galP
- MaltotetraoseMaltotriose transport via diffusion (extracellular to periplasm) irreversible (GLYCOGENtex/MALTTTRtexi): alpha-maltotetraose [extracellular region] => alpha-maltotetraose [periplasmic space]. Genes: lamB
- (GLYCOGENtpp): alpha-maltotetraose [periplasmic space] => alpha-maltotetraose [cytoplasm]
- D-glucuronate 1-phosphate transport via diffusion (extracellular to periplasm) (GLCUR1Ptex): 1-phospho-alpha-D-glucuronate [periplasmic space] <=> 1-phospho-alpha-D-glucuronate [extracellular region]. Genes: ompC or ompF or phoE or ompN
